Protein lipoylation via endogenous pathway in Brevibacterium casei S18

Class: Protein modification. Proteins placed by automatic annotation (unreviewed entries).

Sub-pathway: protein N(6)-(lipoyl)lysine from octanoyl-[acyl-carrier-protein]
Step 1 of 2: lipoyl(octanoyl) transferase (EC 2.3.1.181). Genes: lipB (C272_03050, K9B4A9)
  octanoyl-[ACP] + L-lysyl-[protein] = N(6)-octanoyl-L-lysyl-[protein] + holo-[ACP] + H(+) [RHEA:17665]
Step 2 of 2: lipoyl synthase (EC 2.8.1.8). Genes: lipA (C272_03045, K9AUC7)
  [[Fe-S] cluster scaffold protein carrying a second [4Fe-4S](2+) cluster] + N(6)-octanoyl-L-lysyl-[protein] + 2 oxidized [2Fe-2S]-[ferredoxin] + 2 S-adenosyl-L-methionine + 4 H(+) = [[Fe-S] cluster scaffold protein] + N(6)-[(R)-dihydrolipoyl]-L-lysyl-[protein] + 4 Fe(3+) + 2 hydrogen sulfide + 2 5'-deoxyadenosine + 2 L-methionine + 2 reduced [2Fe-2S]-[ferredoxin] [RHEA:16585]
